Organism: Methylobacterium currus. Proteins placed by automatic annotation (unreviewed entries).

Member: 4-hydroxybenzoate polyprenyltransferase (EC 2.5.1.39). Genes: ubiA (DA075_04820, A0A2R4WFM5)
  all-trans-octaprenyl diphosphate + 4-hydroxybenzoate = 4-hydroxy-3-(all-trans-octaprenyl)benzoate + diphosphate [RHEA:27782]
Member: 2-methoxy-6-polyprenyl-1,4-benzoquinol methylase (EC 2.1.1.201); demethylmenaquinone methyltransferase (EC 2.1.1.163). Genes: ubiE (DA075_32525, A0A2R4WVQ0)
  a 2-methoxy-6-(all-trans-polyprenyl)benzene-1,4-diol + S-adenosyl-L-methionine = a 5-methoxy-2-methyl-3-(all-trans-polyprenyl)benzene-1,4-diol + S-adenosyl-L-homocysteine + H(+) [RHEA:28286]
  a 2-demethylmenaquinol + S-adenosyl-L-methionine = a menaquinol + S-adenosyl-L-homocysteine + H(+) [RHEA:42640]
Member: 3-demethylubiquinol 3-O-methyltransferase (EC 2.1.1.64); 2-polyprenyl-6-hydroxyphenol methylase (EC 2.1.1.222). Genes: ubiG (DA075_19545, A0A2R4WMS1)
  a 3-demethylubiquinol + S-adenosyl-L-methionine = a ubiquinol + S-adenosyl-L-homocysteine + H(+) [RHEA:44380]
  a 3-(all-trans-polyprenyl)benzene-1,2-diol + S-adenosyl-L-methionine = a 2-methoxy-6-(all-trans-polyprenyl)phenol + S-adenosyl-L-homocysteine + H(+) [RHEA:31411]
Other members. Genes: DA075_11215 (A0A2R4WIS3), DA075_20730 (A0A2R4WNB0), ubiB (DA075_32530, A0A2R4WVN1)

Pathway: ubiquinone biosynthesis (cofactor biosynthesis) in Methylobacterium currus.
